D-ribose degradation in Hyphomonas johnsonii MHS-2

Class: Carbohydrate metabolism. Proteins placed by automatic annotation (unreviewed entries).

Sub-pathway: D-ribose 5-phosphate from beta-D-ribopyranose
Step 2 of 2: ribokinase (EC 2.7.1.15). Genes: rbsK (HJO_13886, A0A059FHE4)
  D-ribose + ATP = D-ribose 5-phosphate + ADP + H(+) [RHEA:13697]
